# Protein homeostasis > ubiquitin-proteasome system > ubiquitin-fold protein deconjugation > ubiquitin deconjugation > UBP deubiquitinase activities > deubiquitinase (UBP1-2)

Organism: Zea mays
Source: MapMan bin assignment (MapMan store resource 537)

Genes assigned to this bin (3):
- LOC103647570 (ubiquitin carboxyl-terminal hydrolase 2)
- LOC103653200 (ubiquitin carboxyl-terminal hydrolase 1)
- LOC103628953 (ubiquitin carboxyl-terminal hydrolase 2)

Identifier: 19.2.3.1.1.1
Parent bin: Protein homeostasis > ubiquitin-proteasome system > ubiquitin-fold protein deconjugation > ubiquitin deconjugation > UBP deubiquitinase activities
